MapMan bin: Protein biosynthesis > ribosome biogenesis > rRNA biosynthesis > post-transcriptional rRNA modification > methylation > rRNA adenosine dimethylase (DIM1A)
Species: Malus domestica
Database: MapMan bin assignment (PLAZA 5.0)
Identifier: 17.1.1.2.1.1
Parent bin: Protein biosynthesis > ribosome biogenesis > rRNA biosynthesis > post-transcriptional rRNA modification > methylation

Genes assigned to this bin (1):
- MD11G1314900
